A KEGG organism pathway
Organism: Streptomyces sirii (Prokaryotes > Bacteria > Actinomycetota > Streptomyces)
Derived from the reference map by orthology, which does not show that the pathway is active here.
Only part of this genome's gene assignments is listed here.

Reaction sequence 1 (genes listed for only part of it):
(1) L-Glutamate => 4-Aminobutanoate. L-Glutamate <=> 4-Aminobutanoate + CO2 (R00261, EC 4.1.1.15). Catalysed by glutamate decarboxylase: WAB15_00740.
(2) 4-Aminobutanoate <=> Succinate semialdehyde. 4-Aminobutanoate + 2-Oxoglutarate <=> Succinate semialdehyde + L-Glutamate (R01648, EC 2.6.1.19). Catalysed by 4-aminobutyrate aminotransferase / (S)-3-amino-2-methylpropionate transaminase / 5-aminovalerate transaminase: gabT (WAB15_29415).
(3) Succinate semialdehyde => Succinate. Reaction R00713 or R00714.

Further reactions:
- L-Glutamate <=> Ammonia + 2-Oxoglutarate. L-Glutamate + NADP+ + H2O <=> 2-Oxoglutarate + Ammonia + NADPH + H+ (R00248, EC 1.4.1.13, 1.4.1.4). Catalysed by glutamate dehydrogenase (NADP+): gdhA (WAB15_05795), gdhA (WAB15_28575); glutamate synthase (NADPH) large chain: gltB (WAB15_11435).
- L-Glutamine + 2-Oxoglutarate => L-Glutamate. 2 L-Glutamate + NADP+ <=> L-Glutamine + 2-Oxoglutarate + NADPH + H+ (R00114, EC 1.4.1.13). Catalysed by glutamate synthase (NADPH) large chain: gltB.
- L-Glutamine => Ammonia + L-Glutamate. L-Glutamine + H2O <=> L-Glutamate + Ammonia (R00256, EC 3.5.1.2, 6.3.5.5). Catalysed by carbamoyl-phosphate synthase large subunit: carB (WAB15_08265); carbamoyl-phosphate synthase small subunit: carA (WAB15_08270); phosphoribosylformylglycinamidine synthase subunit PurQ / glutaminase: purQ (WAB15_19635).
- L-Glutamine => Carbamoyl phosphate. 2 ATP + L-Glutamine + HCO3- + H2O <=> 2 ADP + Orthophosphate + L-Glutamate + Carbamoyl phosphate (R00575, EC 6.3.5.5). Catalysed by carbamoyl-phosphate synthase large subunit: carB; carbamoyl-phosphate synthase small subunit: carA.
- L-Glutamine => D-Glucosamine 6-phosphate. L-Glutamine + D-Fructose 6-phosphate <=> L-Glutamate + D-Glucosamine 6-phosphate (R00768, EC 2.6.1.16). Catalysed by glutamine---fructose-6-phosphate transaminase (isomerizing): glmS (WAB15_15625), glmS (WAB15_18420).
- L-Glutamine => 5-Phosphoribosylamine. 5-Phosphoribosylamine + Diphosphate + L-Glutamate <=> L-Glutamine + 5-Phospho-alpha-D-ribose 1-diphosphate + H2O (R01072, EC 2.4.2.14). Catalysed by amidophosphoribosyltransferase: purF (WAB15_19620).
- (S)-1-Pyrroline-5-carboxylate <=> L-Glutamate. (S)-1-Pyrroline-5-carboxylate + NAD+ + 2 H2O <=> L-Glutamate + NADH + H+ (R00707, EC 1.2.1.88). Catalysed by 1-pyrroline-5-carboxylate dehydrogenase: pruA (WAB15_28745).
- (S)-1-Pyrroline-5-carboxylate <=> L-Glutamate. (S)-1-Pyrroline-5-carboxylate + NADP+ + 2 H2O <=> L-Glutamate + NADPH + H+ (R00708, EC 1.2.1.88). Catalysed by 1-pyrroline-5-carboxylate dehydrogenase: pruA.
- Pyruvate => L-Alanine. L-Alanine + NAD+ + H2O <=> Pyruvate + Ammonia + NADH + H+ (R00396, EC 1.4.1.1). Catalysed by alanine dehydrogenase: ald (WAB15_10120).
- L-Aspartate <=> Oxaloacetate. L-Aspartate + 2-Oxoglutarate <=> Oxaloacetate + L-Glutamate (R00355, EC 2.6.1.1). Catalysed by aspartate aminotransferase: WAB15_18700.
- L-Aspartate => Fumarate. L-Aspartate <=> Fumarate + Ammonia (R00490, EC 4.3.1.1). Catalysed by aspartate ammonia-lyase: aspA (WAB15_05615).
- L-Aspartate <=> L-Asparagine. ATP + L-Aspartate + L-Glutamine + H2O <=> AMP + Diphosphate + L-Asparagine + L-Glutamate (R00578, EC 6.3.5.4). Catalysed by asparagine synthase (glutamine-hydrolysing): WAB15_04080.
- N6-(1,2-Dicarboxyethyl)-AMP => Fumarate. N6-(1,2-Dicarboxyethyl)-AMP <=> Fumarate + AMP (R01083, EC 4.3.2.2). Catalysed by adenylosuccinate lyase: purB (WAB15_36710).
- N-(L-Arginino)succinate => Fumarate. N-(L-Arginino)succinate <=> Fumarate + L-Arginine (R01086, EC 4.3.2.1). Catalysed by argininosuccinate lyase: argH (WAB15_08730).

Name of this pathway: Alanine, aspartate and glutamate metabolism - Streptomyces sirii
KEGG pathway ssir00250
Class: Metabolism > Amino acid metabolism
